Benzoate degradation - Sphingopyxis fribergensis
KEGG pathway sphk00362
Organism: Sphingopyxis fribergensis (Prokaryotes > Bacteria > Alphaproteobacteria > Sphingopyxis)
Derived from the reference map by orthology, which does not show that the pathway is active here.
Class: Metabolism > Xenobiotics biodegradation and metabolism

Reactions:
  Cyclohexane-1-carboxylate => Cyclohexane-1-carbonyl-CoA. Cyclohexane-1-carboxylate + CoA + ATP <=> Cyclohexane-1-carbonyl-CoA + AMP + Diphosphate (R05620, EC 6.2.1.-). Catalysed by cyclohexanecarboxylate-CoA ligase: SKP52_13575.
  2-Hydroxy-2,4-pentadienoate => 4-Hydroxy-2-oxopentanoate. 2-Hydroxy-2,4-pentadienoate + H2O <=> 4-Hydroxy-2-oxopentanoate (R02601, EC 4.2.1.80). Catalysed by 2-keto-4-pentenoate hydratase: mhpD (SKP52_00925), SKP52_19500, SKP52_04210.
  4-Hydroxy-2-oxopentanoate => Acetaldehyde + Pyruvate. Acetaldehyde + Pyruvate <=> 4-Hydroxy-2-oxopentanoate (R00750, EC 4.1.3.39). Catalysed by 4-hydroxy 2-oxovalerate aldolase: SKP52_00935.
  Acetaldehyde <=> Acetyl-CoA. Acetaldehyde + CoA + NAD+ <=> Acetyl-CoA + NADH + H+ (R00228, EC 1.2.1.10). Catalysed by acetaldehyde dehydrogenase: SKP52_00930.
  2-Hydroxymuconate <=> gamma-Oxalocrotonate (R03966, EC 5.3.2.6). Catalysed by 4-oxalocrotonate tautomerase: SKP52_01155, SKP52_19160.
  Benzene-1,2,4-triol => 3-Hydroxy-cis,cis-muconate. Benzene-1,2,4-triol + Oxygen <=> 3-Hydroxy-cis,cis-muconate (R04061, EC 1.13.11.37). Catalysed by hydroxyquinol 1,2-dioxygenase: chqB (SKP52_13005).
  2-Maleylacetate => 3-Oxoadipate. 3-Oxoadipate + NAD+ <=> 2-Maleylacetate + NADH + H+ (R02988, EC 1.3.1.32). Catalysed by maleylacetate reductase: tftE (SKP52_13010), SKP52_13185.
  3-Oxoadipate => 3-Oxoadipyl-CoA. Succinyl-CoA + 3-Oxoadipate <=> Succinate + 3-Oxoadipyl-CoA (R02990, EC 2.8.3.6). Catalysed by 3-oxoadipate CoA-transferase, alpha subunit: pcaI (SKP52_13150); 3-oxoadipate CoA-transferase, beta subunit: pcaJ (SKP52_13155).
  3-Oxoadipyl-CoA => Succinyl-CoA + Acetyl-CoA. Succinyl-CoA + Acetyl-CoA <=> CoA + 3-Oxoadipyl-CoA (R00829, EC 2.3.1.16, 2.3.1.174). Catalysed by acetyl-CoA acyltransferase: fadA1 (SKP52_02120), fadA2 (SKP52_03120); 3-oxoadipyl-CoA thiolase: paaJ (SKP52_01000), pcaF (SKP52_13160).
  2-Maleylacetate => 3-Oxoadipate. 3-Oxoadipate + NADP+ <=> 2-Maleylacetate + NADPH + H+ (R02989, EC 1.3.1.32). Catalysed by maleylacetate reductase: tftE, SKP52_13185.
  2-Carboxy-2,5-dihydro-5-oxofuran-2-acetate <=> 2-Oxo-2,3-dihydrofuran-5-acetate. 2-Carboxy-2,5-dihydro-5-oxofuran-2-acetate <=> 2-Oxo-2,3-dihydrofuran-5-acetate + CO2 (R03470, EC 4.1.1.44). Catalysed by 4-carboxymuconolactone decarboxylase: SKP52_01170, SKP52_03115.
  3-Hydroxypimeloyl-CoA => 3-Oxopimeloyl-CoA. 3-Hydroxypimeloyl-CoA + NAD+ <=> 3-Oxopimeloyl-CoA + NADH + H+ (R05305, EC 1.1.1.35). Catalysed by 3-hydroxyacyl-CoA dehydrogenase: fadB (SKP52_01030), SKP52_19425.
  3-Oxopimeloyl-CoA => Glutaryl-CoA. 3-Oxopimeloyl-CoA + CoA <=> Glutaryl-CoA + Acetyl-CoA (R05586, EC 2.3.1.16). Catalysed by acetyl-CoA acyltransferase: fadA1, fadA2.
  Glutaryl-CoA => Crotonoyl-CoA. Glutaryl-CoA + Electron-transferring flavoprotein <=> Crotonoyl-CoA + Reduced electron-transferring flavoprotein + CO2 (R02488, EC 1.3.8.6). Catalysed by glutaryl-CoA dehydrogenase: gcdh (SKP52_20610).
  Crotonoyl-CoA => (S)-3-Hydroxybutanoyl-CoA. (S)-3-Hydroxybutanoyl-CoA <=> Crotonoyl-CoA + H2O (R03026, EC 4.2.1.17). Catalysed by enoyl-CoA hydratase: fadB1 (SKP52_19445).
  (S)-3-Hydroxybutanoyl-CoA => Acetoacetyl-CoA. (S)-3-Hydroxybutanoyl-CoA + NADP+ <=> Acetoacetyl-CoA + NADPH + H+ (R01976, EC 1.1.1.157). Catalysed by 3-hydroxybutyryl-CoA dehydrogenase: hbdA (SKP52_19320).
  Acetoacetyl-CoA => Acetyl-CoA. 2 Acetyl-CoA <=> CoA + Acetoacetyl-CoA (R00238, EC 2.3.1.16, 2.3.1.9). Catalysed by acetyl-CoA C-acetyltransferase: SKP52_16255, SKP52_08800, fadA1, SKP52_12800, SKP52_12805, thlA (SKP52_11160), phaA (SKP52_19815), fadA2.
